DNA replication in Longispora fulva

Class: Genetic information processing. Proteins placed by automatic annotation (unreviewed entries).

Member: ribonucleoside-diphosphate reductase (EC 1.17.4.1). Genes: IW245_003637 (A0A8J7GSH8), IW245_003636 (A0A8J7KQI3)
  a 2'-deoxyribonucleoside 5'-diphosphate + [thioredoxin]-disulfide + H2O = a ribonucleoside 5'-diphosphate + [thioredoxin]-dithiol [RHEA:23252]
